L-kynurenine degradation in Streptomyces himastatinicus ATCC 53653

Class: Amino-acid degradation. Proteins placed by automatic annotation (unreviewed entries).

Sub-pathway: L-alanine and anthranilate from L-kynurenine
Step 1 of 1: kynureninase (EC 3.7.1.3). Genes: kynU (SSOG_04154, D9WVT1)
  3-hydroxy-L-kynurenine + H2O = 3-hydroxyanthranilate + L-alanine + H(+) [RHEA:25143]
  L-kynurenine + H2O = anthranilate + L-alanine + H(+) [RHEA:16813]
